Organism: Rickettsia sibirica 246. Proteins placed by automatic annotation (unreviewed entries).

Sub-pathway: L-threonine from L-aspartate
Step 1 of 5: aspartate kinase (EC 2.7.2.4). Genes: rsib_orf943 (Q7P9R4)
  L-aspartate + ATP = 4-phospho-L-aspartate + ADP [RHEA:23776]
Step 2 of 5: aspartate-semialdehyde dehydrogenase (EC 1.2.1.11). Genes: asd (rsib_orf279, Q7PBF2)
  L-aspartate 4-semialdehyde + phosphate + NADP(+) = 4-phospho-L-aspartate + NADPH + H(+) [RHEA:24284]

Pathway: L-threonine biosynthesis (amino-acid biosynthesis) in Rickettsia sibirica 246.
